Organism: Hassallia byssoidea VB512170. Proteins placed by automatic annotation (unreviewed entries).

Member: anhydro-N-acetylmuramic acid kinase (EC 2.7.1.170). Genes: anmK (PI95_007295, A0A846H6V2)
  1,6-anhydro-N-acetyl-beta-muramate + ATP + H2O = N-acetyl-D-muramate 6-phosphate + ADP + H(+) [RHEA:24952]

Pathway: 1,6-anhydro-N-acetylmuramate degradation (amino-sugar metabolism) in Hassallia byssoidea VB512170.
